Vradi10g04500 targets
Vigna radiata, PlantRegMap

Method: promoter motif matches that lie in conserved elements or pass the FunTFBS conservation filter

Targets with a functional binding site (FunTFBS) (25):
Vradi09g07010, Vradi01g03110, Vradi0198s00130, Vradi07g19540, Vradi06g11290, Vradi07g07320, Vradi03g01300, Vradi08g22210, Vradi07g06600, Vradi03g04080, Vradi05g12190, Vradi11g06650, Vradi03g06800, Vradi08g18050, Vradi11g02080, Vradi06g00470, Vradi10g03390, Vradi03g04950, Vradi11g02290, Vradi07g26940, Vradi11g11640, Vradi02g12100, Vradi0007s01760, Vradi04g00220, Vradi08g07910

Targets with a motif in a conserved element (109):
Vradi06g03580, Vradi03g00080, Vradi0380s00060, Vradi05g23550, Vradi08g14910, Vradi03g04600, Vradi02g01230, Vradi01g11180, Vradi10g12790, Vradi10g12510, Vradi0215s00320, Vradi0267s00020, Vradi02g13910, Vradi08g02910, Vradi05g07360, Vradi10g04350, Vradi06g16700, Vradi02g02830, Vradi01g01050, Vradi06g14500, Vradi11g05830, Vradi0100s00070, Vradi05g02570, Vradi07g02510, Vradi10g11640,
Vradi05g11180, Vradi05g05090, Vradi07g04420, Vradi01g07790, Vradi06g03780, Vradi06g15120, Vradi08g19750, Vradi11g06500, Vradi08g08590, Vradi07g09230, Vradi04g08170, Vradi04g07150, Vradi04g09890, Vradi07g03990, Vradi04g03590, Vradi07g09400, Vradi07g12390, Vradi08g09600, Vradi02g11880, Vradi05g20810, Vradi0473s00050, Vradi0380s00180, Vradi05g06820, Vradi11g04210, Vradi0108s00040,
Vradi01g04100, Vradi10g11500, Vradi02g01420, Vradi05g04800, Vradi06g00410, Vradi02g03850, Vradi02g04140, Vradi11g07200, Vradi09g09790, Vradi11g04930, Vradi08g06670, Vradi0154s00430, Vradi06g05480, Vradi11g03220, Vradi07g28550, Vradi11g03820, Vradi02g01110, Vradi04g02180, Vradi08g23270, Vradi05g20910, Vradi07g28000, Vradi05g18060, Vradi10g12650, Vradi11g12130, Vradi03g02670,
Vradi10g08940, Vradi06g04130, Vradi06g00230, Vradi05g13400, Vradi01g03860, Vradi01g08720, Vradi05g13700, Vradi01g13470, Vradi0349s00140, Vradi07g04790, Vradi05g19350, Vradi02g03640, Vradi02g07100, Vradi0207s00060, Vradi10g08030, Vradi06g04080, Vradi04g06850, Vradi0233s00090, Vradi03g04980, Vradi03g00690, Vradi0258s00010, Vradi0349s00150, Vradi10g00370, Vradi0169s00010, Vradi10g11820,
Vradi08g16400, Vradi06g05550, Vradi05g03040, Vradi07g12720, Vradi08g16750, Vradi0161s00110, Vradi02g14250, Vradi0347s00110, Vradi04g02980
